Protein modification > glycosylation > O-linked glycosylation > serine/threonine O-linked glycosylation > O-fucosyltransferase (SPY)
Chara braunii, MapMan bin assignment (PLAZA 5.0)

Identifier: 18.1.2.2.1
Parent bin: Protein modification > glycosylation > O-linked glycosylation > serine/threonine O-linked glycosylation

Genes assigned to this bin (1):
- CBR_g30524
